Butanoate metabolism in Clostridium thermoalcaliphilum DSM 7309
Subsystem of EMBL GEMs Clostridium thermoalcaliphilum DSM 7309, a genome-scale metabolic model of Clostridium thermoalcaliphilum DSM 7309. It holds 3 reactions and 4 genes.
The model file names no subsystems; reactions are grouped by the subsystem or pathway that their identifiers have in BiGG, VMH, KEGG or MetaCyc, so a group may be only a fragment of its pathway.

- ATP + Butyrate (n-C4:0) → ADP + Butanoyl phosphate in the cytosol. Butyrate kinase (EC 2.7.2.7), encoded by WP_079413650.1 or WP_079413654.1.
- Butanoyl-CoA + Phosphate ⇌ Coenzyme A + Butanoyl phosphate in the cytosol. Phosphate butyryltransferase (EC 2.3.1.19), encoded by WP_079413002.1 or WP_079413652.1.
- CO2 + H2O ⇌ H+ + Bicarbonate in the cytosol. HCO3 equilibration reaction (EC 4.2.1.1), spontaneous (no gene).

Genes: WP_079413650.1, WP_079413654.1, WP_079413002.1, WP_079413652.1